Carbohydrate-active enzymes of one genome, by CAZy family (locus or protein name [GenBank protein]).
Glycoside Hydrolases (GH) in 35 proteins; GlycosylTransferases (GT) in 34 proteins; Carbohydrate Esterases (CE) in 4 proteins; Auxiliary Activitys (AA) in 2 proteins; Carbohydrate-Binding Modules (CBM) in 14 proteins

GH2 (1): CCR98_09565 [ARZ74412.1]
GH3 (3): CCR98_15440 [ARZ75501.1]; CCR98_01925 [ARZ72986.1]; CCR98_12560 [ARZ74975.1]
GH13 (2): CCR98_05480 [ARZ73642.1]; CCR98_05455 [ARZ73638.1]
GH15 (1): CCR98_16420 [ARZ76665.1]
GH18 (1): CCR98_14600 [ARZ75345.1]
GH19 (2): CCR98_12945 [ARZ75043.1]; CCR98_13370 [ARZ75117.1]
GH20 (1): CCR98_17800 [ARZ75945.1]
GH23 (3): CCR98_17715 [ARZ75928.1]; CCR98_02365 [ARZ73067.1]; CCR98_07205 [ARZ73969.1]
GH23+CBM50 (2): CCR98_14865 [ARZ75394.1]; CCR98_04580 [ARZ73474.1]
GH24 (1): CCR98_16180 [ARZ75642.1]
GH31+CBM32+CBM51 (1): CCR98_19665 [ARZ76289.1]
GH73 (1): CCR98_10135 (FlgJ) [ARZ74523.1]
GH92 (3): CCR98_11570 [ARZ74787.1]; CCR98_17410 [ARZ75875.1]; CCR98_09540 [ARZ74407.1]
GH97 (1): CCR98_05465 [ARZ73639.1]
GH102 (1): CCR98_00540 [ARZ72741.1]
GH103 (2): CCR98_17910 (MltB) [ARZ75966.1]; CCR98_20760 [ARZ76484.1]
GH109 (1): CCR98_19655 [ARZ76703.1]
GH144 (1): CCR98_13940 [ARZ75226.1]
GH186 (1): CCR98_00215 [ARZ72682.1]
GHnc (4): CCR98_13020 [ARZ75053.1]; CCR98_00845 [ARZ76538.1]; CCR98_04835 [ARZ73522.1]; CCR98_17905 [ARZ75965.1]
GT1 (1): CCR98_20470 [ARZ76437.1]
GT2 (11): CCR98_16095 [ARZ75625.1]; CCR98_03100 [ARZ73212.1]; CCR98_10965 [ARZ74674.1]; CCR98_18495 [ARZ76073.1]; CCR98_20520 [ARZ76446.1]; CCR98_02845 [ARZ73162.1]; CCR98_14115 (PgaC) [ARZ75258.1]; CCR98_18335 [ARZ76045.1]; CCR98_16090 [ARZ75624.1]; CCR98_15900 [ARZ76662.1]; CCR98_20315 [ARZ76406.1]
GT2+GT4 (1): CCR98_02795 [ARZ73152.1]
GT4 (4): CCR98_04410 [ARZ73452.1]; CCR98_14745 [ARZ75371.1]; CCR98_17400 [ARZ75873.1]; CCR98_02810 [ARZ73155.1]
GT9 (1): CCR98_04620 [ARZ73481.1]
GT19 (1): CCR98_06670 [ARZ73869.1]
GT20 (1): CCR98_16425 (OtsA) [ARZ75688.1]
GT28 (1): CCR98_03355 (MurG) [ARZ73260.1]
GT30 (1): CCR98_17380 [ARZ75869.1]
GT41 (1): CCR98_03910 [ARZ73360.1]
GT51 (4): CCR98_16085 (MrcB) [ARZ75623.1]; CCR98_15905 [ARZ75588.1]; CCR98_15715 (PbpC) [ARZ75553.1]; CCR98_16855 [ARZ75772.1]
GT119 (3): CCR98_03350 (FtsW) [ARZ73259.1]; CCR98_17920 [ARZ75968.1]; CCR98_17915 [ARZ75967.1]
GT121 (2): CCR98_18500 [ARZ76074.1]; CCR98_17395 [ARZ75872.1]
GTnc (1): CCR98_03095 [ARZ73211.1]
CE4+GH153 (1): CCR98_14110 (PgaB) [ARZ75257.1]
CE9 (2): CCR98_19690 (NagA) [ARZ76293.1]; CCR98_17770 (NagA) [ARZ75939.1]
CE11 (1): CCR98_03385 [ARZ73266.1]
AA10+CBM73 (2): CCR98_19955 [ARZ76341.1]; CCR98_19950 [ARZ76340.1]
CBM12+GH18 (1): CCR98_03010 [ARZ73194.1]
CBM13+CBM13 (1): CCR98_04935 [ARZ73538.1]
CBM32 (2): CCR98_09210 [ARZ74345.1]; CCR98_13920 [ARZ75222.1]
CBM50 (4): CCR98_18970 [ARZ76163.1]; CCR98_18525 [ARZ76079.1]; CCR98_15185 [ARZ75452.1]; CCR98_08055 [ARZ74128.1]

Together, these records describe Stenotrophomonas sp. WZN-1.